L-histidine biosynthesis in Mycoplana azooxidifex

Class: Amino-acid biosynthesis. Proteins placed by automatic annotation (unreviewed entries).

Sub-pathway: L-histidine from 5-phospho-alpha-D-ribose 1-diphosphate
Step 1 of 9: ATP phosphoribosyltransferase (EC 2.4.2.17). Genes: GGQ64_000945 (A0A7W6D2V7)
  1-(5-phospho-beta-D-ribosyl)-ATP + diphosphate = 5-phospho-alpha-D-ribose 1-diphosphate + ATP [RHEA:18473]
Step 2 of 9: phosphoribosyl-ATP diphosphatase (EC 3.6.1.31). Genes: hisE (GGQ64_002387, A0A7W6DAR0)
  1-(5-phospho-beta-D-ribosyl)-ATP + H2O = 1-(5-phospho-beta-D-ribosyl)-5'-AMP + diphosphate + H(+) [RHEA:22828]
Step 3 of 9: phosphoribosyl-AMP cyclohydrolase (EC 3.5.4.19); phosphoribosyl-ATP diphosphatase (EC 3.6.1.31). Genes: hisI (GGQ64_000139, A0A7W6D1G1)
  1-(5-phospho-beta-D-ribosyl)-5'-AMP + H2O = 1-(5-phospho-beta-D-ribosyl)-5-[(5-phospho-beta-D-ribosylamino)methylideneamino]imidazole-4-carboxamide [RHEA:20049]
  1-(5-phospho-beta-D-ribosyl)-ATP + H2O = 1-(5-phospho-beta-D-ribosyl)-5'-AMP + diphosphate + H(+) [RHEA:22828]
Step 4 of 9: 1-(5-phosphoribosyl)-5-[(5-phosphoribosylamino)methylideneamino]imidazole-4-carboxamide isomerase (EC 5.3.1.16). Genes: hisA (GGQ64_002389, A0A7W6DDX1)
  1-(5-phospho-beta-D-ribosyl)-5-[(5-phospho-beta-D-ribosylamino)methylideneamino]imidazole-4-carboxamide = 5-[(5-phospho-1-deoxy-D-ribulos-1-ylimino)methylamino]-1-(5-phospho-beta-D-ribosyl)imidazole-4-carboxamide [RHEA:15469]
Step 5 of 9: imidazole glycerol-phosphate synthase (EC 4.3.2.10). Genes: hisF (GGQ64_002388, A0A7W6DCC5)
  5-[(5-phospho-1-deoxy-D-ribulos-1-ylimino)methylamino]-1-(5-phospho-beta-D-ribosyl)imidazole-4-carboxamide + L-glutamine = D-erythro-1-(imidazol-4-yl)glycerol 3-phosphate + 5-amino-1-(5-phospho-beta-D-ribosyl)imidazole-4-carboxamide + L-glutamate + H(+) [RHEA:24793]
Step 5 of 9: imidazole glycerol-phosphate synthase (EC 4.3.2.10); glutaminase (EC 3.5.1.2). Genes: hisH (GGQ64_002390, A0A7W6DAF9)
  5-[(5-phospho-1-deoxy-D-ribulos-1-ylimino)methylamino]-1-(5-phospho-beta-D-ribosyl)imidazole-4-carboxamide + L-glutamine = D-erythro-1-(imidazol-4-yl)glycerol 3-phosphate + 5-amino-1-(5-phospho-beta-D-ribosyl)imidazole-4-carboxamide + L-glutamate + H(+) [RHEA:24793]
  L-glutamine + H2O = L-glutamate + NH4(+) [RHEA:15889]
Step 6 of 9: imidazoleglycerol-phosphate dehydratase (EC 4.2.1.19). Genes: hisB (GGQ64_002392, A0A7W6GJE9)
  D-erythro-1-(imidazol-4-yl)glycerol 3-phosphate = 3-(imidazol-4-yl)-2-oxopropyl phosphate + H2O [RHEA:11040]
Step 7 of 9: histidinol-phosphate transaminase (EC 2.6.1.9). Genes: hisC (GGQ64_002131, A0A7W6D954), hisC (GGQ64_003731, A0A7W6GKN3)
  L-histidinol phosphate + 2-oxoglutarate = 3-(imidazol-4-yl)-2-oxopropyl phosphate + L-glutamate [RHEA:23744]
Step 8 of 9: histidinol-phosphatase (EC 3.1.3.15). Genes: GGQ64_002539 (A0A7W6D5X2)
  L-histidinol phosphate + H2O = L-histidinol + phosphate [RHEA:14465]
Step 9 of 9: histidinol dehydrogenase (EC 1.1.1.23). Genes: hisD (GGQ64_001332, A0A7W6GIG3)
  L-histidinol + 2 NAD(+) + H2O = L-histidine + 2 NADH + 3 H(+) [RHEA:20641]

Not placed at a step:
Other members. Genes: hisZ (GGQ64_000944, A0A7W6D462)
